Pathway: Porphyrin metabolism - Listeria innocua (serotype 6a)
KEGG pathway lin00860
Organism: Listeria innocua (serotype 6a) (Prokaryotes > Bacteria > Bacilli > Listeria)
Projected from a reference pathway through KEGG orthologs, so not all of it need apply to this organism.
Class: Metabolism > Metabolism of cofactors and vitamins

Porphyrins are a group of chemical compounds with the backbone ring structure consisting of four linked pyrrole units. Metal complexes of porphyrins, as well as those of corrinoids with the one-carbon shorter ring structure, play important biological roles. They include iron-containing heme, magnesium-containing chlorophyll, nickel-containing coenzyme F430 and cobalt-containing cobamide (such as vitamin B12 coenzyme) as shown in this map.

Cobalamin biosynthesis, anaerobic, uroporphyrinogen III => sirohydrochlorin => cobyrinate a,c-diamide (module M00924, complete in this genome):
Step 1: Uroporphyrinogen III => Precorrin 2. 2 S-Adenosyl-L-methionine + Uroporphyrinogen III <=> 2 S-Adenosyl-L-homocysteine + Precorrin 2 (R03194, EC 2.1.1.107). Catalysed by uroporphyrinogen III methyltransferase / synthase: lin1164.
Step 2: Precorrin 2 => Sirohydrochlorin. Precorrin 2 + NAD+ <=> Sirohydrochlorin + NADH + H+ (R03947, EC 1.3.1.76). Catalysed by precorrin-2 dehydrogenase: lin1105.
Step 3: Sirohydrochlorin => Cobalt-sirohydrochlorin. Sirohydrochlorin + Cobalt ion <=> Cobalt-sirohydrochlorin + 2 H+ (R05807, EC 4.99.1.3). Catalysed by sirohydrochlorin cobaltochelatase: cbiK.
Step 4: Cobalt-sirohydrochlorin => Cobalt-factor III. Cobalt-sirohydrochlorin + S-Adenosyl-L-methionine <=> Cobalt-factor III + S-Adenosyl-L-homocysteine (R05808, EC 2.1.1.151). Catalysed by precorrin-2/cobalt-factor-2 C20-methyltransferase: cbiL.
Step 5: Cobalt-factor III => Cobalt-precorrin 4. S-Adenosyl-L-methionine + Cobalt-factor III + Reduced acceptor <=> S-Adenosyl-L-homocysteine + Cobalt-precorrin 4 + Acceptor (R11580, EC 2.1.1.272). Catalysed by precorrin-3B C17-methyltransferase / cobalt-factor III methyltransferase: cbiH.
Step 6: Cobalt-precorrin 4 => Cobalt-precorrin 5A. Cobalt-precorrin 4 + S-Adenosyl-L-methionine <=> Cobalt-precorrin 5A + S-Adenosyl-L-homocysteine (R05810, EC 2.1.1.271). Catalysed by precorrin-4/cobalt-precorrin-4 C11-methyltransferase: cbiF.
Step 7: Cobalt-precorrin 5A => Cobalt-precorrin 5B. Cobalt-precorrin 5A + H2O <=> Cobalt-precorrin 5B + Acetaldehyde (R07772, EC 3.7.1.12). Catalysed by cobalt-precorrin 5A hydrolase: cbiG.
Step 8: Cobalt-precorrin 5B => Cobalt-precorrin 6. Cobalt-precorrin 5B + S-Adenosyl-L-methionine <=> Cobalt-precorrin 6 + S-Adenosyl-L-homocysteine (R07773, EC 2.1.1.195). Catalysed by cobalt-precorrin-5B (C1)-methyltransferase: cbiD.
Step 9: Cobalt-precorrin 6 => Cobalt-dihydro-precorrin 6. Cobalt-precorrin 6 + NADH + H+ <=> Cobalt-dihydro-precorrin 6 + NAD+ (R05812, EC 1.3.1.106). Catalysed by precorrin-6A/cobalt-precorrin-6A reductase: lin1163.
Step 10: Cobalt-dihydro-precorrin 6 => Cobalt-precorrin 7. Cobalt-dihydro-precorrin 6 + S-Adenosyl-L-methionine <=> Cobalt-precorrin 7 + S-Adenosyl-L-homocysteine + CO2 (R07774, EC 2.1.1.196). Catalysed by cobalt-precorrin-6B (C15)-methyltransferase: lin1159.
Step 11: Cobalt-precorrin 7 => Cobalt-precorrin 8. Cobalt-precorrin 7 + S-Adenosyl-L-methionine <=> Cobalt-precorrin 8 + S-Adenosyl-L-homocysteine (R07775, EC 2.1.1.289). Catalysed by cobalt-precorrin-7 (C5)-methyltransferase: cbiE.
Step 12: Cobalt-precorrin 8 <=> Cobyrinate (R05814, EC 5.4.99.60). Catalysed by precorrin-8X/cobalt-precorrin-8 methylmutase: lin1156.
Step 13: Cobyrinate => Cob(II)yrinate a,c diamide. Cobyrinate + 2 L-Glutamine + 2 ATP + 2 H2O <=> Cob(II)yrinate a,c diamide + 2 L-Glutamate + 2 ADP + 2 Orthophosphate (R05815, EC 6.3.5.11). Catalysed by cobyrinic acid a,c-diamide synthase: cbiA.

Heme biosynthesis, bacteria, glutamyl-tRNA => coproporphyrin III => heme (module M00926, complete in this genome):
Step 1: L-Glutamyl-tRNA(Glu) => (S)-4-Amino-5-oxopentanoate. L-Glutamyl-tRNA(Glu) + NADPH + H+ <=> (S)-4-Amino-5-oxopentanoate + tRNA(Glu) + NADP+ (R04109, EC 1.2.1.70). Catalysed by glutamyl-tRNA reductase: hemA.
Step 2: (S)-4-Amino-5-oxopentanoate => 5-Aminolevulinate. 5-Aminolevulinate <=> (S)-4-Amino-5-oxopentanoate (R02272, EC 5.4.3.8). Catalysed by glutamate-1-semialdehyde 2,1-aminomutase: gsaB, hemL.
Step 3: 5-Aminolevulinate => Porphobilinogen. 2 5-Aminolevulinate <=> Porphobilinogen + 2 H2O (R00036, EC 4.2.1.24). Catalysed by porphobilinogen synthase: hemB.
Step 4: Porphobilinogen => Hydroxymethylbilane. 4 Porphobilinogen + H2O <=> Hydroxymethylbilane + 4 Ammonia (R00084, EC 2.5.1.61). Catalysed by hydroxymethylbilane synthase: hemC.
Step 5: Hydroxymethylbilane => Uroporphyrinogen III. Hydroxymethylbilane <=> Uroporphyrinogen III + H2O (R03165, EC 4.2.1.75). Catalysed by uroporphyrinogen-III synthase: lin1590; uroporphyrinogen III methyltransferase / synthase: lin1164.
Step 6: Uroporphyrinogen III => Coproporphyrinogen III. Uroporphyrinogen III <=> Coproporphyrinogen III + 4 CO2 (R03197, EC 4.1.1.37). Catalysed by uroporphyrinogen decarboxylase: hemE.
Step 7: Coproporphyrinogen III => Coproporphyrin III. Coproporphyrinogen III + 3 Oxygen <=> Coproporphyrin III + 3 Hydrogen peroxide (R04178, EC 1.3.3.15). Catalysed by protoporphyrinogen/coproporphyrinogen III oxidase: lin0883.
Step 8: Coproporphyrin III => Fe-coproporphyrin III. Fe-coproporphyrin III + 2 H+ <=> Coproporphyrin III + Fe2+ (R11329, EC 4.99.1.9). Catalysed by protoporphyrin/coproporphyrin ferrochelatase: hemH.
Step 9: Fe-coproporphyrin III => Heme. Fe-coproporphyrin III + 2 Hydrogen peroxide <=> Heme + 2 CO2 + 4 H2O (R11522, EC 1.3.98.5). Catalysed by hydrogen peroxide-dependent heme synthase: lin2218.

Heme biosynthesis, plants and bacteria, glutamate => heme (module M00121, partly present):
Step 1: L-Glutamate => L-Glutamyl-tRNA(Glu). Reaction R05578. No gene is listed for this step.
Step 2: L-Glutamyl-tRNA(Glu) => (S)-4-Amino-5-oxopentanoate. Reaction R04109 (hemA), as in step 1 of module M00926.
Step 3: (S)-4-Amino-5-oxopentanoate => 5-Aminolevulinate. Reaction R02272 (gsaB, hemL), as in step 2 of module M00926.
Step 4: 5-Aminolevulinate => Porphobilinogen. Reaction R00036 (hemB), as in step 3 of module M00926.
Step 5: Porphobilinogen => Hydroxymethylbilane. Reaction R00084 (hemC), as in step 4 of module M00926.
Step 6: Hydroxymethylbilane => Uroporphyrinogen III. Reaction R03165 (lin1590, lin1164), as in step 5 of module M00926.
Step 7: Uroporphyrinogen III => Coproporphyrinogen III. Reaction R03197 (hemE), as in step 6 of module M00926.
Step 8: Coproporphyrinogen III => Protoporphyrinogen IX. Coproporphyrinogen III + 2 S-Adenosyl-L-methionine <=> Protoporphyrinogen IX + 2 CO2 + 2 L-Methionine + 2 5'-Deoxyadenosine (R06895, EC 1.3.98.3). Catalysed by oxygen-independent coproporphyrinogen III oxidase: hemN.
Step 9: Protoporphyrinogen IX => Protoporphyrin. Protoporphyrinogen IX + 3 Oxygen <=> Protoporphyrin + 3 Hydrogen peroxide (R03222, EC 1.3.3.4). Catalysed by protoporphyrinogen/coproporphyrinogen III oxidase: lin0883.
Step 10: Protoporphyrin => Heme. Protoporphyrin + Fe2+ <=> Heme + 2 H+ (R00310, EC 4.98.1.1). Catalysed by protoporphyrin/coproporphyrin ferrochelatase: hemH.

Cobalamin biosynthesis, cobyrinate a,c-diamide => cobalamin (module M00122, partly present):
Step 1: Cob(II)yrinate a,c diamide => Adenosyl cobyrinate a,c diamide. 2 ATP + 2 Cob(II)yrinate a,c diamide + [Reduced NADPH---hemoprotein reductase] <=> 2 Triphosphate + 2 Adenosyl cobyrinate a,c diamide + [Oxidized NADPH---hemoprotein reductase] (R12184, EC 2.5.1.17). Catalysed by cob(I)alamin adenosyltransferase: lin1172.
Step 2: Adenosyl cobyrinate a,c diamide => Adenosyl cobyrinate hexaamide. Adenosyl cobyrinate a,c diamide + 4 L-Glutamine + 4 ATP + 4 H2O <=> Adenosyl cobyrinate hexaamide + 4 L-Glutamate + 4 Orthophosphate + 4 ADP (R05225, EC 6.3.5.10). Catalysed by adenosylcobyric acid synthase: cbiP.
Step 3: Adenosyl cobyrinate hexaamide => Adenosyl cobinamide. ATP + Adenosyl cobyrinate hexaamide + (R)-1-Aminopropan-2-ol <=> ADP + Orthophosphate + Adenosyl cobinamide (R07302, EC 6.3.1.10). Catalysed by adenosylcobinamide-phosphate synthase: lin1155.
Step 4: Adenosyl cobinamide => Adenosyl cobinamide phosphate. Adenosyl cobinamide + ATP <=> Adenosyl cobinamide phosphate + ADP (R05221, EC 2.7.1.156). Catalysed by adenosylcobinamide kinase / adenosylcobinamide-phosphate guanylyltransferase: lin1111. Alternatively: Adenosyl cobinamide + GTP <=> Adenosyl cobinamide phosphate + GDP (R06558, EC 2.7.1.156). Catalysed by adenosylcobinamide kinase / adenosylcobinamide-phosphate guanylyltransferase: lin1111.
- Alternative to steps 3-4: Adenosyl cobyrinate hexaamide => Adenosyl cobinamide phosphate. Adenosyl cobyrinate hexaamide + D-1-Aminopropan-2-ol O-phosphate + ATP <=> Adenosyl cobinamide phosphate + ADP + Orthophosphate (R06529, EC 6.3.1.10). Catalysed by adenosylcobinamide-phosphate synthase: lin1155.
Step 5: Adenosyl cobinamide phosphate => Adenosine-GDP-cobinamide. Adenosyl cobinamide phosphate + GTP <=> Adenosine-GDP-cobinamide + Diphosphate (R05222, EC 2.7.7.62). Catalysed by adenosylcobinamide kinase / adenosylcobinamide-phosphate guanylyltransferase: lin1111.
Step 6: New starting compound: Dimethylbenzimidazole => N1-(5-Phospho-alpha-D-ribosyl)-5,6-dimethylbenzimidazole. Reaction R04148. No gene is listed for this step.
Step 7: N1-(5-Phospho-alpha-D-ribosyl)-5,6-dimethylbenzimidazole => alpha-Ribazole. N1-(5-Phospho-alpha-D-ribosyl)-5,6-dimethylbenzimidazole + H2O <=> alpha-Ribazole + Orthophosphate (R04594, EC 3.1.3.73). Catalysed by alpha-ribazole phosphatase: lin1113.
Step 8: Adenosine-GDP-cobinamide + alpha-Ribazole => Cobamide coenzyme. Cobamide coenzyme + GMP <=> Adenosine-GDP-cobinamide + alpha-Ribazole (R05223, EC 2.7.8.26). Catalysed by adenosylcobinamide-GDP ribazoletransferase: lin1112.

Cobalamin biosynthesis, aerobic, uroporphyrinogen III => precorrin 2 => cobyrinate a,c-diamide (module M00925, partly present):
Step 1: Uroporphyrinogen III => Precorrin 2. Reaction R03194 (lin1164), as in step 1 of module M00924.
Step 2: Precorrin 2 => Precorrin 3A. S-Adenosyl-L-methionine + Precorrin 2 <=> S-Adenosyl-L-homocysteine + Precorrin 3A + H+ (R03948, EC 2.1.1.130). Catalysed by precorrin-2/cobalt-factor-2 C20-methyltransferase: cbiL.
Step 3: Precorrin 3A => Precorrin 3B. Reaction R05217. No gene is listed for this step.
Step 4: Precorrin 3B => Precorrin 4. S-Adenosyl-L-methionine + Precorrin 3B <=> S-Adenosyl-L-homocysteine + Precorrin 4 (R05180, EC 2.1.1.131). Catalysed by precorrin-3B C17-methyltransferase / cobalt-factor III methyltransferase: cbiH.
Step 5: Precorrin 4 => Precorrin 5. S-Adenosyl-L-methionine + Precorrin 4 <=> S-Adenosyl-L-homocysteine + Precorrin 5 (R05181, EC 2.1.1.133). Catalysed by precorrin-4/cobalt-precorrin-4 C11-methyltransferase: cbiF.
Step 6: Precorrin 5 => Precorrin 6X. Reaction R05219. No gene is listed for this step.
Step 7: Precorrin 6X => Precorrin 6Y. Precorrin 6Y + NADP+ <=> Precorrin 6X + NADPH + H+ (R05150, EC 1.3.1.54). Catalysed by precorrin-6A/cobalt-precorrin-6A reductase: lin1163.
Step 8: Precorrin 6Y => Precorrin 8X. Reaction R05149. No gene is listed for this step.
Step 9: Precorrin 8X <=> Hydrogenobyrinate (R05177, EC 5.4.99.61). Catalysed by precorrin-8X/cobalt-precorrin-8 methylmutase: lin1156.
Step 10: Hydrogenobyrinate => Hydrogenobyrinate a,c diamide. Hydrogenobyrinate + 2 L-Glutamine + 2 ATP + 2 H2O <=> Hydrogenobyrinate a,c diamide + 2 Orthophosphate + 2 L-Glutamate + 2 ADP (R05224, EC 6.3.5.9). Catalysed by cobyrinic acid a,c-diamide synthase: cbiA.
Step 11: Hydrogenobyrinate a,c diamide => Cob(II)yrinate a,c diamide. Reaction R05227. No gene is listed for this step.

Further reactions:
- Cob(I)yrinate a,c diamide => Adenosyl cobyrinate a,c diamide. Cob(I)yrinate a,c diamide + ATP <=> Adenosyl cobyrinate a,c diamide + Triphosphate (R05220, EC 2.5.1.17). Catalysed by cob(I)alamin adenosyltransferase: lin1172.
- Uroporphyrinogen I => Coproporphyrinogen I. Uroporphyrinogen I <=> Coproporphyrinogen I + 4 CO2 (R04972, EC 4.1.1.37). Catalysed by uroporphyrinogen decarboxylase: hemE.
- Heme => Heme O. Heme + H2O + trans,trans-Farnesyl diphosphate <=> Heme O + Diphosphate (R07411, EC 2.5.1.141). Catalysed by heme o synthase: ctaB.
- Heme O => Heme A. Heme O + H2O + 2 Acceptor <=> Heme A + 2 Reduced acceptor (R07412, EC 1.17.99.9). Catalysed by heme a synthase: ctaA.
- Heme => 5-Oxo-delta-bilirubin + Fe2+. Heme + 5 Reduced acceptor + 4 Oxygen <=> 5-Oxo-delta-bilirubin + Fe2+ + Formaldehyde + 5 Acceptor + 4 H2O (R10468, EC 1.14.99.48). Catalysed by heme oxygenase (staphylobilin-producing): lin0487.
- Cob(I)alamin => Cobamide coenzyme. ATP + Cob(I)alamin <=> Triphosphate + Cobamide coenzyme (R01492, EC 2.5.1.154, 2.5.1.17). Catalysed by cob(I)alamin adenosyltransferase: lin1172; ethanolamine utilization cobalamin adenosyltransferase: lin1145.
- L-Threonine => L-Threonine O-3-phosphate. L-Threonine + ATP <=> L-Threonine O-3-phosphate + ADP (R06531, EC 2.7.1.177). Catalysed by L-threonine kinase: lin1134.
- L-Threonine O-3-phosphate => D-1-Aminopropan-2-ol O-phosphate. L-Threonine O-3-phosphate <=> D-1-Aminopropan-2-ol O-phosphate + CO2 (R06530, EC 4.1.1.81). Catalysed by threonine-phosphate decarboxylase: cobD.
- Cobinamide => Adenosyl cobinamide. ATP + Cobinamide <=> Triphosphate + Adenosyl cobinamide (R07268, EC 2.5.1.17). Catalysed by cob(I)alamin adenosyltransferase: lin1172.

Compounds on the reference map, across all species:
L-Glutamate; Heme; Glycine; L-Threonine; Cobamide coenzyme; 5-Aminolevulinate; Bilirubin; Biliverdin; Cytochrome c; Cob(II)alamin; Siroheme; Cob(I)alamin; Porphobilinogen; Aquacob(III)alamin; Hydroxymethylbilane; Uroporphyrinogen III; Protoporphyrinogen IX; Hemoglobin; Chlorophyllide; Protoporphyrin; Precorrin 2; Uroporphyrin III; 4,5-Dioxopentanoate; Cyanocobalamin; Protochlorophyllide; L-Glutamyl-tRNA(Glu); Transferrin[Fe(II)]2; Dimethylbenzimidazole; Transferrin[Fe(III)]2; (R)-1-Aminopropan-2-ol; Coproporphyrinogen III; Magnesium protoporphyrin; (S)-4-Amino-5-oxopentanoate; D-1-Aminopropan-2-ol O-phosphate; Magnesium protoporphyrin monomethyl ester; N1-(5-Phospho-alpha-D-ribosyl)-5,6-dimethylbenzimidazole; Chlorophyll a; Chlorophyll b; Uroporphyrinogen I; Uroporphyrin I; Coproporphyrinogen I; Coproporphyrin I; Coproporphyrin III; Precorrin 3A; Cobyrinate; Cobinamide; alpha-Ribazole; Coenzyme F430; Sirohydrochlorin; Apoferritin; Apotransferrin; Oxyhemoglobin; Myoglobin; Cytochrome a; Catalase; Peroxidase; (3Z)-Phycocyanobilin; Bilirubin beta-diglucuronide; L-Urobilinogen; I-Urobilinogen; D-Urobilinogen; L-Urobilin; Urobilin; D-Urobilin; Pheophytin a; Bacteriopheophytin; (3Z)-Phycoerythrobilin; (3Z)-Phytochromobilin; Precorrin 6Y; Precorrin 6X; Hydrogenobyrinate; Precorrin 3B; Precorrin 4; Precorrin 8X; Precorrin 5; Hydrogenobyrinate a,c diamide; Cob(II)yrinate a,c diamide; Cob(I)yrinate a,c diamide; Adenosyl cobyrinate a,c diamide; Adenosyl cobyrinate hexaamide; Adenosyl cobinamide; Adenosyl cobinamide phosphate; Adenosine-GDP-cobinamide; Bacteriochlorophyll a; Bacteriochlorophyll b; Cobalt-sirohydrochlorin; Cobalt-precorrin 3; Cobalt-precorrin 4; Cobalt-precorrin 6; Cobalt-dihydro-precorrin 6; Cobalt-precorrin 8; 15,16-Dihydrobiliverdin; 13(1)-Hydroxy-magnesium-protoporphyrin IX 13-monomethyl ester; 13(1)-Oxo-magnesium-protoporphyrin IX 13-monomethyl ester; Divinylprotochlorophyllide; Divinyl chlorophyllide a; Divinylchlorophyll a; Zn-Bacteriochlorophyll a; L-Threonine O-3-phosphate; Fe2+; Fe3+; Heme A; Heme O; Cobalt-precorrin 5A; Cobalt-precorrin 5B; Cobalt-precorrin 7; 7(1)-Hydroxychlorophyllide a; Chlorophyllide b; Cobalt-factor III; Pheophorbide a; Red chlorophyll catabolite; Pyropheophorbide a; Primary fluorescent chlorophyll catabolite; 7(1)-Hydroxychlorophyll a; 3-Vinylbacteriochlorophyllide a; 3-Hydroxyethylbacteriochlorophyllide a; 3-Hydroxyethylchlorophyllide a; Bacteriochlorophyllide a; Bacteriochlorophyllide b; 8-Ethyl-12-methyl-3-vinylbacteriochlorophyllide d; Bacteriochlorophyllide d; Bacteriochlorophyllide c; Bacteriochlorophyll d; Bacteriochlorophyll c

Modules complete in this genome:
- Heme biosynthesis, bacteria, glutamyl-tRNA => coproporphyrin III => heme (M00926)
- Cobalamin biosynthesis, anaerobic, uroporphyrinogen III => sirohydrochlorin => cobyrinate a,c-diamide (M00924)
